Lipoprotein biosynthesis (signal peptide cleavage) in Lapidilactobacillus concavus DSM 17758

Class: Protein modification. Proteins placed by automatic annotation (unreviewed entries).

Other members. Genes: lspA (FC15_GL001264, A0A0R1W432)
